# Inositol phosphate metabolism - Fusobacterium ulcerans
KEGG pathway ful00562
Organism: Fusobacterium ulcerans (Prokaryotes > Bacteria > Fusobacteriota > Fusobacterium)
Derived from the reference map by orthology, which does not show that the pathway is active here.
Class: Metabolism > Carbohydrate metabolism

Reactions:
* Glycerone phosphate => D-Glyceraldehyde 3-phosphate. D-Glyceraldehyde 3-phosphate <=> Glycerone phosphate (R01015, EC 5.3.1.1). Catalysed by triosephosphate isomerase (TIM): C4N20_08670.
* scyllo-Inositol <=> 2,4,6/3,5-Pentahydroxycyclohexanone. scyllo-Inositol + NADP+ <=> 2,4,6/3,5-Pentahydroxycyclohexanone + NADPH + H+ (R09954, EC 1.1.1.-). Catalysed by scyllo-inositol 2-dehydrogenase (NADP+): C4N20_15110.
